Organism: Chenopodium quinoa
Source: MapMan bin assignment (PLAZA 5.0)

Genes assigned to this bin (2):
- AUR62012410
- AUR62031532

MapMan bin: Carbohydrate metabolism > starch metabolism > granule initiation > initiation factor (MRC/PII1)
Identifier: 3.2.1.3
Parent bin: Carbohydrate metabolism > starch metabolism > granule initiation
